Protein homeostasis > proteolysis > metallopeptidase activities > M48 families > zinc metalloprotease (OMA1)
Lupinus albus, MapMan bin assignment (PLAZA 5.0)

Identifier: 19.4.5.5.3
Parent bin: Protein homeostasis > proteolysis > metallopeptidase activities > M48 families

Genes assigned to this bin (1):
- Lalb_Chr25g0289251
